UMP biosynthesis via de novo pathway in Streptococcus pasteurianus ATCC 43144

Class: Pyrimidine metabolism. Proteins placed by automatic annotation (unreviewed entries).

Sub-pathway: (S)-dihydroorotate from bicarbonate
Step 1 of 3: carbamoyl-phosphate synthase (glutamine-hydrolyzing) (EC 6.3.5.5); glutaminase (EC 3.5.1.2). Genes: carA (SGPB_1256, F5X1Z5)
  hydrogencarbonate + L-glutamine + 2 ATP + H2O = carbamoyl phosphate + L-glutamate + 2 ADP + phosphate + 2 H(+) [RHEA:18633]
  L-glutamine + H2O = L-glutamate + NH4(+) [RHEA:15889]
Step 1 of 3: carbamoyl-phosphate synthase (glutamine-hydrolyzing) (EC 6.3.5.5); carbamoyl-phosphate synthase (ammonia) (EC 6.3.4.16). Genes: carB (SGPB_1255, F5X1Z4)
  hydrogencarbonate + L-glutamine + 2 ATP + H2O = carbamoyl phosphate + L-glutamate + 2 ADP + phosphate + 2 H(+) [RHEA:18633]
  hydrogencarbonate + NH4(+) + 2 ATP = carbamoyl phosphate + 2 ADP + phosphate + 2 H(+) [RHEA:18029]
Step 2 of 3: aspartate carbamoyltransferase (EC 2.1.3.2). Genes: pyrB (SGPB_1257, F5X1Z6)
  carbamoyl phosphate + L-aspartate = N-carbamoyl-L-aspartate + phosphate + H(+) [RHEA:20013]
Step 3 of 3: dihydroorotase (EC 3.5.2.3). Genes: pyrC (SGPB_0840, F5X678)
  (S)-dihydroorotate + H2O = N-carbamoyl-L-aspartate + H(+) [RHEA:24296]

Sub-pathway: orotate from (S)-dihydroorotate (NAD(+) route)
Step 1 of 1: dihydroorotate dehydrogenase (NAD(+)) (EC 1.3.1.14). Genes: pyrD.2 (SGPB_0833, F5X671)
  (S)-dihydroorotate + NAD(+) = orotate + NADH + H(+) [RHEA:13513]
  (S)-dihydroorotate + A = orotate + AH2 [RHEA:18073]

Sub-pathway: UMP from orotate
Step 1 of 2: orotate phosphoribosyltransferase (EC 2.4.2.10). Genes: pyrE (SGPB_0836, F5X674)
  orotidine 5'-phosphate + diphosphate = orotate + 5-phospho-alpha-D-ribose 1-diphosphate [RHEA:10380]
Step 2 of 2: orotidine-5'-phosphate decarboxylase (EC 4.1.1.23). Genes: pyrF (SGPB_0834, F5X672)
  orotidine 5'-phosphate + H(+) = UMP + CO2 [RHEA:11596]

Not placed at a step:
Member: dihydroorotate oxidase (fumarate) (EC 1.3.98.1). Genes: pyrD.1 (SGPB_0508, F5X5D2)
  (S)-dihydroorotate + fumarate = orotate + succinate [RHEA:30059]
  (S)-dihydroorotate + A = orotate + AH2 [RHEA:18073]
Other members. Genes: pyrK (SGPB_0832, F5X670)
